Disease: Insulin-Like Growth Factor I Deficiency
Species: Mus musculus
Database: Rat Genome Database disease ontology annotations
Identifier: DOID:9006877
Synonyms: Growth Retardation with Sensorineural Deafness and Mental Retardation; IGF1 Deficiency; IGF1-RELATED CONDITION
Parent terms: is a sensorineural hearing loss; is a Growth Disorders
Evidence codes: ISO sequence orthology

Genes annotated directly (1):
- Igf1 (insulin-like growth factor 1): ISO from CTD; ISO from ClinVar; ISO from OMIM
